Pyrroloquinoline quinone biosynthesis in Streptomyces buecherae

Class: Cofactor biosynthesis. Proteins placed by automatic annotation (unreviewed entries).

Member: pyrroloquinoline-quinone synthase (EC 1.3.3.11). Genes: pqqC (HUT08_31945, A0A7H8NKB5)
  6-(2-amino-2-carboxyethyl)-7,8-dioxo-1,2,3,4,7,8-hexahydroquinoline-2,4-dicarboxylate + 3 O2 = pyrroloquinoline quinone + 2 H2O2 + 2 H2O + H(+) [RHEA:10692]
Member: PqqA peptide cyclase (EC 1.21.98.4). Genes: pqqE (HUT08_31955, A0A7H8NFZ4)
  [PQQ precursor protein] + S-adenosyl-L-methionine = E-Y cross-linked-[PQQ precursor protein] + 5'-deoxyadenosine + L-methionine + H(+) [RHEA:56836]
Other members. Genes: pqqA (HUT08_31935, A0A7H8NFX9), pqqB (HUT08_31940, A0A7H8NFY3), pqqD (HUT08_31950, A0A7H8NK36)
